# Predicted complex CCDC112-CCDC148-NOL4L-TEX9
Organism: Homo sapiens
Complex Portal accession: CPX-20984

Components:
- TEX9 (Testis-expressed protein 9, UniProt Q8N6V9)
- CCDC112 (Coiled-coil domain-containing protein 112, UniProt Q8NEF3)
- CCDC148 (Coiled-coil domain-containing protein 148, UniProt Q8NFR7)
- NOL4L (Nucleolar protein 4-like, UniProt Q96MY1)

hu.MAP: huMAP3_06783.1
Evidence: machine learning method evidence used in automatic assertion (ECO:0008004)